A KEGG organism pathway
Organism: Diaphorobacter sp. HDW4A (Prokaryotes > Bacteria > Betaproteobacteria > Diaphorobacter)
Projected from a reference pathway through KEGG orthologs, so not all of it need apply to this organism.

Reactions:
O-1-Alk-1-enyl-2-acyl-sn-glycero-3-phosphoethanolamine => 1-(1-Alkenyl)-sn-glycero-3-phosphoethanolamine. O-1-Alk-1-enyl-2-acyl-sn-glycero-3-phosphoethanolamine + H2O <=> 1-(1-Alkenyl)-sn-glycero-3-phosphoethanolamine + Carboxylate (R07379, EC 3.1.1.4). Catalysed by phospholipase A1/A2: G7047_27145.
1-Radyl-2-acyl-sn-glycero-3-phosphocholine => 1-Organyl-2-lyso-sn-glycero-3-phosphocholine. 1-Radyl-2-acyl-sn-glycero-3-phosphocholine + H2O <=> 1-Organyl-2-lyso-sn-glycero-3-phosphocholine + Carboxylate (R07387, EC 3.1.1.4). Catalysed by phospholipase A1/A2: G7047_27145.

The pathway described above: Ether lipid metabolism - Diaphorobacter sp. HDW4A
KEGG pathway dih00565
Class: Metabolism > Lipid metabolism
